# beta-Alanine metabolism - Paludibacter propionicigenes
KEGG pathway ppn00410
Organism: Paludibacter propionicigenes (Prokaryotes > Bacteria > Bacteroidota > Paludibacter)
Derived from the reference map by orthology, which does not show that the pathway is active here.
Class: Metabolism > Metabolism of other amino acids

Reactions
beta-Alanine => Pantothenate. ATP + (R)-Pantoate + beta-Alanine <=> AMP + Diphosphate + Pantothenate (R02473, EC 6.3.2.1). Catalysed by pantoate--beta-alanine ligase: Palpr_1302.
L-Aspartate => beta-Alanine. L-Aspartate <=> beta-Alanine + CO2 (R00489, EC 4.1.1.11). Catalysed by aspartate 1-decarboxylase: Palpr_1301.
